Organism: Asparagus officinalis
Source: MapMan bin assignment (PLAZA 5.0)

Genes assigned to this bin (3):
- evm.TU.AsparagusV1_05.12.V1.1
- evm.TU.AsparagusV1_05.3195.V1.1
- evm.TU.AsparagusV1_07.1132.V1.1

MapMan bin: Chromatin organisation > DNA methylation > RNA-directed DNA methylation (RdDM) pathway > siRNA-integrating factor (AGO)
Identifier: 12.5.1.13
Parent bin: Chromatin organisation > DNA methylation > RNA-directed DNA methylation (RdDM) pathway
